One subsystem of EMBL GEMs Gilvimarinus chinensis DSM 19667, a genome-scale metabolic model of Gilvimarinus chinensis DSM 19667: 7 reactions and 6 genes.
The model file names no subsystems; reactions are grouped by the subsystem or pathway that their identifiers have in BiGG, VMH, KEGG or MetaCyc, so a group may be only a fragment of its pathway.

reaction | equation | compartment | EC | gene rule | PMID
Agmatine deaminase | Agmatine + H2O → H+ + Ammonium + N-Carbamoylputrescine | cytosol | 3.5.3.12 | WP_020209709.1 | -
N-carbamoylputrescine amidohydrolase | 2 H+ + 2 H2O + N-Carbamoylputrescine → Bicarbonate + Ammonium + Putrescine | cytosol | - | WP_020209708.1 | -
Cyanate aminohydrolase | Cyanate + 3 H+ + Bicarbonate → 2 CO2 + Ammonium | cytosol | 4.2.1.104 | WP_020208482.1 | -
Allantoinase | Allantoin + H2O → Allantoate + H+ | cytosol | 3.5.2.5 | WP_026286754.1 | -
GLYCL 2 | CO2 + 5,10-Methylenetetrahydrofolate + NADH + Ammonium → Glycine + NAD+ + 5,6,7,8-Tetrahydrofolate | cytosol | 2.1.2.10 | WP_020209912.1 | -
Ferredoxin-nitrate reductase | 2 H+ + Nitrate + 2 Reduced ferredoxin → H2O + Nitrite + 2 Oxidized ferredoxin | cytosol | 1.7.7.2 | WP_020210316.1 | -
Ureidoglycolate hydrolase | 2 H+ + H2O + (-)-Ureidoglycolate → CO2 + Glyoxylate + 2 Ammonium | cytosol | 3.5.3.19 | - | -

Genes: WP_020209709.1, WP_026286754.1, WP_020209708.1, WP_020208482.1, WP_020209912.1, WP_020210316.1

Subsystem: Nitrogen metabolism